Lipid IV(A) biosynthesis in Helicobacter felis ATCC 49179

Class: Glycolipid biosynthesis. Proteins placed by automatic annotation (unreviewed entries).

Sub-pathway: lipid IV(A) from (3R)-3-hydroxytetradecanoyl-[acyl-carrier-protein] and UDP-N-acetyl-alpha-D-glucosamine
Step 2 of 6: UDP-3-O-acyl-N-acetylglucosamine deacetylase (EC 3.5.1.108). Genes: lpxC (Hfelis_04340, E7A9J2)
  a UDP-3-O-[(3R)-3-hydroxyacyl]-N-acetyl-alpha-D-glucosamine + H2O = a UDP-3-O-[(3R)-3-hydroxyacyl]-alpha-D-glucosamine + acetate [RHEA:67816]
Step 6 of 6: tetraacyldisaccharide 4'-kinase (EC 2.7.1.130). Genes: lpxK (Hfelis_09920, E7ACP5)
  a lipid A disaccharide + ATP = a lipid IVA + ADP + H(+) [RHEA:67840]
